# Valine, leucine and isoleucine degradation - Candidatus Rhabdochlamydia porcellionis
KEGG pathway rpor00280
Organism: Candidatus Rhabdochlamydia porcellionis (Prokaryotes > Bacteria > Chlamydiota > Rhabdochlamydia)
Genes are placed on KEGG's reference pathway by orthology. The organism may not use every step.
Only part of this genome's gene assignments is listed here.
Class: Metabolism > Amino acid metabolism

## Reactions
  L-Leucine <=> 4-Methyl-2-oxopentanoate. L-Leucine + 2-Oxoglutarate <=> 4-Methyl-2-oxopentanoate + L-Glutamate (R01090, EC 2.6.1.42). Catalysed by branched-chain amino acid aminotransferase: RHAB15C_0001116.
  4-Methyl-2-oxopentanoate + Thiamin diphosphate => 3-Methyl-1-hydroxybutyl-ThPP. 4-Methyl-2-oxopentanoate + Thiamin diphosphate <=> 3-Methyl-1-hydroxybutyl-ThPP + CO2 (R07601, EC 1.2.4.4). Catalysed by 2-oxoisovalerate dehydrogenase E1 component: RHAB15C_0000341.
  3-Methyl-1-hydroxybutyl-ThPP + Enzyme N6-(lipoyl)lysine <=> [Dihydrolipoyllysine-residue (2-methylpropanoyl)transferase] S-(3-methylbutanoyl)dihydrolipoyllysine + Thiamin diphosphate (R07602, EC 1.2.4.4). Catalysed by 2-oxoisovalerate dehydrogenase E1 component: RHAB15C_0000341.
  Enzyme N6-(dihydrolipoyl)lysine => Enzyme N6-(lipoyl)lysine. Enzyme N6-(dihydrolipoyl)lysine + NAD+ <=> Enzyme N6-(lipoyl)lysine + NADH + H+ (R07618, EC 1.8.1.4). Catalysed by dihydrolipoyl dehydrogenase: RHAB15C_0000566, RHAB15C_0001259.
  L-Leucine <=> 4-Methyl-2-oxopentanoate. L-Leucine + H2O + NAD+ <=> 4-Methyl-2-oxopentanoate + Ammonia + NADH + H+ (R01088, EC 1.4.1.9). Catalysed by leucine dehydrogenase: RHAB15C_0000126.
  3-Methyl-2-oxobutanoic acid + Thiamin diphosphate => 2-Methyl-1-hydroxypropyl-ThPP. 3-Methyl-2-oxobutanoic acid + Thiamin diphosphate <=> 2-Methyl-1-hydroxypropyl-ThPP + CO2 (R07599, EC 1.2.4.4). Catalysed by 2-oxoisovalerate dehydrogenase E1 component: RHAB15C_0000341.
  2-Methyl-1-hydroxypropyl-ThPP + Enzyme N6-(lipoyl)lysine <=> [Dihydrolipoyllysine-residue (2-methylpropanoyl)transferase] S-(2-methylpropanoyl)dihydrolipoyllysine + Thiamin diphosphate (R07600, EC 1.2.4.4). Catalysed by 2-oxoisovalerate dehydrogenase E1 component: RHAB15C_0000341.
  (S)-3-Methyl-2-oxopentanoic acid + Thiamin diphosphate => 2-Methyl-1-hydroxybutyl-ThPP. (S)-3-Methyl-2-oxopentanoic acid + Thiamin diphosphate <=> 2-Methyl-1-hydroxybutyl-ThPP + CO2 (R07603, EC 1.2.4.4). Catalysed by 2-oxoisovalerate dehydrogenase E1 component: RHAB15C_0000341.
  Enzyme N6-(lipoyl)lysine + 2-Methyl-1-hydroxybutyl-ThPP => [Dihydrolipoyllysine-residue (2-methylpropanoyl)transferase] S-(2-methylbutanoyl)dihydrolipoyllysine + Thiamin diphosphate. 2-Methyl-1-hydroxybutyl-ThPP + Enzyme N6-(lipoyl)lysine <=> [Dihydrolipoyllysine-residue (2-methylpropanoyl)transferase] S-(2-methylbutanoyl)dihydrolipoyllysine + Thiamin diphosphate (R07604, EC 1.2.4.4). Catalysed by 2-oxoisovalerate dehydrogenase E1 component: RHAB15C_0000341.
  L-Valine <=> 3-Methyl-2-oxobutanoic acid. L-Valine + 2-Oxoglutarate <=> 3-Methyl-2-oxobutanoic acid + L-Glutamate (R01214, EC 2.6.1.42). Catalysed by branched-chain amino acid aminotransferase: RHAB15C_0001116.
  L-Valine <=> 3-Methyl-2-oxobutanoic acid. L-Valine + H2O + NAD+ <=> 3-Methyl-2-oxobutanoic acid + Ammonia + NADH + H+ (R01434, EC 1.4.1.9). Catalysed by leucine dehydrogenase: RHAB15C_0000126.
  L-Isoleucine <=> (S)-3-Methyl-2-oxopentanoic acid. L-Isoleucine + 2-Oxoglutarate <=> (S)-3-Methyl-2-oxopentanoic acid + L-Glutamate (R02199, EC 2.6.1.42). Catalysed by branched-chain amino acid aminotransferase: RHAB15C_0001116.
